# Protein export - Halobaculum rubrum
KEGG pathway hrm03060
Organism: Halobaculum rubrum (Prokaryotes > Archaea > Methanobacteriota > Halobaculum)
Derived from the reference map by orthology, which does not show that the pathway is active here.
Class: Genetic Information Processing > Folding, sorting and degradation

[Genes]
secY (K6T25_02320): preprotein translocase subunit SecY [K03076]
K6T25_08485: preprotein translocase subunit SecD [K03072]
K6T25_08480: protein translocase subunit SecF [K03074]
K6T25_07065: signal recognition particle protein Srp54 [K03106; EC 3.6.5.4]
ftsY (K6T25_07020): signal recognition particle-docking protein FtsY [K03110]
K6T25_05715: protein translocase SEC61 complex subunit gamma [K07342]
K6T25_05295: signal recognition particle subunit SRP19/SEC65 family protein [K03105]
K6T25_05680: arsenical pump-driving ATPase GET3 [K01551; EC 7.3.2.7, 7.3.-.-]
K6T25_06665: ArsA family ATPase [K01551; EC 7.3.2.7, 7.3.-.-]
tatA (K6T25_00410): twin-arginine translocase TatA/TatE family subunit [K03116]
K6T25_07665: twin-arginine translocase subunit TatC [K03118]
K6T25_07390: S26 family signal peptidase [K13280; EC 3.4.21.89]
K6T25_12035: signal peptidase I [K13280; EC 3.4.21.89]
K6T25_02875: S26 family signal peptidase [K13280; EC 3.4.21.89]
